4 hydroxyphenylacetate catabolism in Methylomonas methanica MC09
Subsystem of EMBL GEMs Methylomonas methanica MC09, a genome-scale metabolic model of Methylomonas methanica MC09. It holds 4 reactions and 2 genes.
The model file names no subsystems; reactions are grouped by the subsystem or pathway that their identifiers have in BiGG, VMH, KEGG or MetaCyc, so a group may be only a fragment of its pathway.

1. 5 carboxymethyl 2 hydroxymuconate delta isomerase, EC 5.3.3.10
   5-Carboxymethyl-2-hydroxymuconate -> 5-Carboxy-2-oxohept-3-enedioate  (cytosol)

2. 5 carboxy 2 oxohept 3 enedioate decarboxylation
   H+ + 5-Carboxy-2-oxohept-3-enedioate -> CO2 + 2-Hydroxyhepta-2-4-dienedioate  (cytosol)
   Genes: WP_013821148.1

3. 4 hydroxyphenylacetate 3 monooxygenase nadh, EC 1.14.14.9
   H+ + NADH + O2 + 4-Hydroxyphenylacetate -> H2O + NAD+ + 3-4-Dihydroxyphenylacetate  (cytosol)
   Genes: WP_013819878.1

4. 3 4 dihydroxyphenylacetate 2 3 dioxygenase, EC 1.13.11.15
   O2 + 3-4-Dihydroxyphenylacetate -> H+ + 2-Hydroxy-5-carboxymethylmuconate-Semialdehyde  (cytosol)

Genes: WP_013819878.1, WP_013821148.1